# beta-Alanine metabolism - Microbacterium protaetiae
KEGG pathway mprt00410
Organism: Microbacterium protaetiae (Prokaryotes > Bacteria > Actinomycetota > Microbacterium)
Genes are placed on KEGG's reference pathway by orthology. The organism may not use every step.
Class: Metabolism > Metabolism of other amino acids

Reactions
- Propanoyl-CoA <=> Propenoyl-CoA. Propanoyl-CoA + Oxygen <=> Propenoyl-CoA + Hydrogen peroxide (R12356, EC 1.3.3.6). Catalysed by acyl-CoA oxidase: ET475_07850.
- Propenoyl-CoA <=> 3-Hydroxypropionyl-CoA. 3-Hydroxypropionyl-CoA <=> Propenoyl-CoA + H2O (R03045, EC 4.2.1.17). Catalysed by enoyl-CoA hydratase: ET475_03550.
- 3-Oxopropanoate => Acetyl-CoA. 3-Oxopropanoate + CoA + NAD+ <=> Acetyl-CoA + CO2 + NADH + H+ (R00705, EC 1.2.1.18, 1.2.1.27). Catalysed by malonate-semialdehyde dehydrogenase (acetylating) / methylmalonate-semialdehyde dehydrogenase: ET475_03750, ET475_17670.
- 3-Oxopropanoate => Acetyl-CoA. 3-Oxopropanoate + CoA + NADP+ <=> Acetyl-CoA + CO2 + NADPH + H+ (R00706, EC 1.2.1.18). Catalysed by malonate-semialdehyde dehydrogenase (acetylating) / methylmalonate-semialdehyde dehydrogenase: ET475_03750, ET475_17670.
- beta-Alanine <=> 3-Oxopropanoate. beta-Alanine + 2-Oxoglutarate <=> 3-Oxopropanoate + L-Glutamate (R00908, EC 2.6.1.19). Catalysed by 4-aminobutyrate aminotransferase / (S)-3-amino-2-methylpropionate transaminase / 5-aminovalerate transaminase: gabT (ET475_11285).
- beta-Alanine => Pantothenate. ATP + (R)-Pantoate + beta-Alanine <=> AMP + Diphosphate + Pantothenate (R02473, EC 6.3.2.1). Catalysed by pantoate--beta-alanine ligase: ET475_08685.
- L-Aspartate => beta-Alanine. L-Aspartate <=> beta-Alanine + CO2 (R00489, EC 4.1.1.11). Catalysed by aspartate 1-decarboxylase: ET475_08680.
- 3-Ureidopropionate <=> beta-Alanine. 3-Ureidopropionate + H2O <=> beta-Alanine + CO2 + Ammonia (R00905, EC 3.5.1.6). Catalysed by beta-ureidopropionase / N-carbamoyl-L-amino-acid hydrolase: ET475_00120, ET475_00630.
- 3-Aminopropanal => beta-Alanine. 3-Aminopropanal + NAD+ + H2O <=> beta-Alanine + NADH + H+ (R00904, EC 1.2.1.3). Catalysed by aldehyde dehydrogenase (NAD+): ET475_12690.
- 4-Aminobutyraldehyde => 4-Aminobutanoate. 4-Aminobutyraldehyde + NAD+ + H2O <=> 4-Aminobutanoate + NADH + H+ (R02549, EC 1.2.1.3). Catalysed by aldehyde dehydrogenase (NAD+): ET475_12690.
- 1,3-Diaminopropane => 3-Aminopropanal. 1,3-Diaminopropane + Oxygen + H2O <=> 3-Aminopropanal + Ammonia + Hydrogen peroxide (R03139, EC 1.4.3.21). Catalysed by primary-amine oxidase: ET475_01910.

Compounds on the reference map, across all species
Acetyl-CoA; L-Aspartate; Malonyl-CoA; beta-Alanine; Propanoyl-CoA; Uracil; L-Histidine; 3-Oxopropanoate; Spermidine; 4-Aminobutanoate; Malonate; Carnosine; 5,6-Dihydrouracil; 4-Aminobutyraldehyde; Spermine; Propynoate; Pantothenate; Propenoyl-CoA; 1,3-Diaminopropane; 3-Hydroxypropanoate; N-Acetyl-beta-alanine; beta-Alanyl-N(pi)-methyl-L-histidine; beta-Alanyl-CoA; 3-Ureidopropionate; D-4'-Phosphopantothenate; Quinolinate; beta-Alanyl-L-arginine; beta-Alanyl-L-lysine; 3-Aminopropanal; 3-Hydroxypropionyl-CoA; beta-Nitropropanoate; 3-Aminopropiononitrile

Related pathways
- Fatty acid biosynthesis; Pyrimidine metabolism; Alanine, aspartate and glutamate metabolism; Arginine and proline metabolism; Cyanoamino acid metabolism; Propanoate metabolism; Pantothenate and CoA biosynthesis
